Organism: Meleagris gallopavo. Proteins placed by automatic annotation (unreviewed entries).

Member: diphosphomevalonate decarboxylase (EC 4.1.1.33). Genes: MVD (G1N737)
  (R)-5-diphosphomevalonate + ATP = isopentenyl diphosphate + ADP + CO2 + phosphate [RHEA:23732]
Member: 7-dehydrocholesterol reductase (EC 1.3.1.21). Genes: LOC100550588 (G1MU26)
  cholesterol + NADP(+) = 7-dehydrocholesterol + NADPH + H(+) [RHEA:23984]
  7-dehydrodesmosterol + NADPH + H(+) = desmosterol + NADP(+) [RHEA:46740]
Member: Delta(14)-sterol reductase (EC 1.3.1.70). Genes: LBR (A0A803YD52)
  5alpha-cholest-8,14-dien-3beta-ol + NADPH + H(+) = 5alpha-cholest-8-en-3beta-ol + NADP(+) [RHEA:46456]
  4,4-dimethyl-5alpha-cholesta-8,24-dien-3beta-ol + NADP(+) = 4,4-dimethyl-5alpha-cholesta-8,14,24-trien-3beta-ol + NADPH + H(+) [RHEA:18561]
  4,4-dimethyl-8,14-cholestadien-3beta-ol + NADPH + H(+) = 4,4-dimethyl-5alpha-cholest-8-en-3beta-ol + NADP(+) [RHEA:46812]
Member: Delta(14)-sterol reductase (EC 1.3.1.70). Genes: LBR (A0A803YCU8)
  5alpha-cholest-8,14-dien-3beta-ol + NADPH + H(+) = 5alpha-cholest-8-en-3beta-ol + NADP(+) [RHEA:46456]
  4,4-dimethyl-8,14-cholestadien-3beta-ol + NADPH + H(+) = 4,4-dimethyl-5alpha-cholest-8-en-3beta-ol + NADP(+) [RHEA:46812]
  4,4-dimethyl-5alpha-cholesta-8,24-dien-3beta-ol + NADP(+) = 4,4-dimethyl-5alpha-cholesta-8,14,24-trien-3beta-ol + NADPH + H(+) [RHEA:18561]
Other members. Genes: LBR (A0A803YL66)

Pathway: cholesterol biosynthesis (steroid biosynthesis) in Meleagris gallopavo.
